Manes.05G130100 targets
Manihot esculenta, PlantRegMap

Method: promoter scan with the factor's binding motif, no further support

Genes with the motif in their promoter (189):
Manes.01G001000, Manes.01G014900, Manes.01G029100, Manes.01G059500, Manes.01G086800, Manes.01G111600, Manes.01G117200, Manes.01G169900, Manes.01G170700, Manes.01G176800, Manes.01G181400, Manes.01G189200, Manes.01G204500, Manes.01G206100, Manes.01G246400, Manes.02G022500, Manes.02G026500, Manes.02G065100, Manes.02G081300, Manes.02G083500, Manes.02G095700, Manes.02G102900, Manes.02G104900, Manes.02G145300, Manes.02G151300,
Manes.02G154700, Manes.02G158300, Manes.02G164200, Manes.02G199900, Manes.02G217700, Manes.03G016600, Manes.03G020500, Manes.03G076000, Manes.03G111700, Manes.03G114800, Manes.03G145100, Manes.03G171700, Manes.03G197900, Manes.04G000600, Manes.04G011500, Manes.04G025500, Manes.04G040500, Manes.04G053400, Manes.04G061400, Manes.04G071000, Manes.04G123200, Manes.04G125400, Manes.04G134100, Manes.04G147600, Manes.05G006700,
Manes.05G009500, Manes.05G012600, Manes.05G033200, Manes.05G041900, Manes.05G056900, Manes.05G066900, Manes.05G068800, Manes.05G077300, Manes.05G105400, Manes.05G113200, Manes.05G123900, Manes.05G160000, Manes.05G164100, Manes.05G169100, Manes.06G005200, Manes.06G029400, Manes.06G080400, Manes.06G140600, Manes.06G170400, Manes.06G170600, Manes.06G175300, Manes.06G175500, Manes.07G050600, Manes.07G054500, Manes.07G056300,
Manes.07G069100, Manes.07G071600, Manes.07G104300, Manes.07G105800, Manes.07G109000, Manes.07G118500, Manes.07G133100, Manes.08G001800, Manes.08G009700, Manes.08G009800, Manes.08G014100, Manes.08G015700, Manes.08G040700, Manes.08G044100, Manes.08G052600, Manes.08G058600, Manes.08G065900, Manes.08G084100, Manes.08G092800, Manes.08G140500, Manes.08G142800, Manes.08G158600, Manes.09G006700, Manes.09G029200, Manes.09G039800,
Manes.09G047300, Manes.09G101100, Manes.09G133700, Manes.09G153700, Manes.09G153800, Manes.09G179300, Manes.09G180900, Manes.10G025900, Manes.10G026400, Manes.10G037600, Manes.10G053900, Manes.10G087400, Manes.10G100400, Manes.11G014800, Manes.11G050100, Manes.11G053100, Manes.11G084800, Manes.11G088300, Manes.11G088400, Manes.11G088500, Manes.11G090300, Manes.11G091900, Manes.12G033800, Manes.12G039300, Manes.12G049000,
Manes.12G079100, Manes.12G113200, Manes.12G122500, Manes.13G007000, Manes.13G028800, Manes.13G036200, Manes.13G037400, Manes.13G057200, Manes.13G070300, Manes.13G094200, Manes.13G101500, Manes.14G031500, Manes.14G059800, Manes.14G070700, Manes.14G081500, Manes.14G083000, Manes.14G097800, Manes.14G098800, Manes.14G114100, Manes.14G114200, Manes.14G115300, Manes.14G116000, Manes.14G123800, Manes.14G139500, Manes.15G001000,
Manes.15G010000, Manes.15G048300, Manes.15G067700, Manes.15G076700, Manes.15G083000, Manes.15G103000, Manes.15G129200, Manes.15G135000, Manes.15G141500, Manes.15G170400, Manes.16G029200, Manes.16G031200, Manes.16G033800, Manes.16G044200, Manes.16G059600, Manes.16G066200, Manes.16G085100, Manes.16G097500, Manes.17G011400, Manes.17G027100, Manes.17G061800, Manes.17G069500, Manes.17G072300, Manes.17G094700, Manes.17G102900,
Manes.18G006600, Manes.18G039600, Manes.18G042900, Manes.18G047900, Manes.18G052000, Manes.18G081600, Manes.18G084300, Manes.18G097100, Manes.18G103000, Manes.S027700, Manes.S050100, Manes.S078700, Manes.S089600, Manes.S111600
